Carbohydrate-active enzymes of one genome, by CAZy family (locus or protein name [GenBank protein]).
Glycoside Hydrolases (GH) in 59 proteins; GlycosylTransferases (GT) in 46 proteins; Polysaccharide Lyases (PL) in 4 proteins; Carbohydrate Esterases (CE) in 5 proteins; Carbohydrate-Binding Modules (CBM) in 9 proteins

GH1 (1): PVT25_02285 [WNZ04412.1]
GH2 (2): PVT25_15485 [WNZ03035.1]; PVT25_00325 [WNZ04037.1]
GH3 (4): PVT25_03260 [WNZ04593.1]; PVT25_07510 [WNZ05359.1]; PVT25_07150 [WNZ05293.1]; PVT25_09900 [WNZ05793.1]
GH4 (1): PVT25_02610 [WNZ04474.1]
GH13 (8): PVT25_02575 (TreY) [WNZ04469.1]; PVT25_08605 (TreS) [WNZ05556.1]; PVT25_01990 [WNZ04355.1]; PVT25_09960 (fragment) [WNZ05804.1]; PVT25_08665 [WNZ05565.1]; PVT25_20040 (TreS) [WNZ03894.1]; PVT25_08645 [WNZ05561.1]; PVT25_08600 [WNZ05555.1]
GH15 (2): PVT25_18330 [WNZ03575.1]; PVT25_19330 [WNZ03760.1]
GH18+CBM5+CBM5 (1): PVT25_16090 [WNZ03151.1]
GH20 (1): PVT25_08730 [WNZ05578.1]
GH25 (1): PVT25_03665 [WNZ04663.1]
GH28 (2): PVT25_14150 [WNZ02781.1]; PVT25_18710 [WNZ03642.1]
GH32 (5): PVT25_07320 [WNZ05324.1]; PVT25_11020 [WNZ02198.1]; PVT25_15845 [WNZ03103.1]; PVT25_07315 [WNZ05323.1]; PVT25_19275 [WNZ03750.1]
GH32+CBM38 (1): PVT25_19240 [WNZ06061.1]
GH33 (2): PVT25_17475 [WNZ03411.1]; PVT25_07455 [WNZ05350.1]
GH35 (1): PVT25_02880 [WNZ04522.1]
GH36 (1): PVT25_16760 [WNZ03276.1]
GH38 (1): PVT25_09300 [WNZ05682.1]
GH42 (2): PVT25_16470 [WNZ03221.1]; PVT25_09855 [WNZ05785.1]
GH43 (1): PVT25_10355 [WNZ05876.1]
GH51 (1): PVT25_07635 [WNZ05380.1]
GH65 (2): PVT25_13505 [WNZ02656.1]; PVT25_01395 [WNZ04239.1]
GH68 (1): PVT25_11025 [WNZ02199.1]
GH76 (1): PVT25_07920 [WNZ05435.1]
GH84 (1): PVT25_00060 [WNZ03992.1]
GH91 (2): PVT25_19285 [WNZ06063.1]; PVT25_19245 [WNZ03745.1]
GH176 (3): PVT25_07650 [WNZ05383.1]; PVT25_06760 [WNZ05218.1]; PVT25_05920 [WNZ05070.1]
GH184 (2): PVT25_15135 [WNZ02967.1]; PVT25_03040 [WNZ04552.1]
GH188 (1): PVT25_13395 [WNZ02635.1]
GHnc (3): PVT25_08235 [WNZ05492.1]; PVT25_14985 [WNZ02937.1]; PVT25_10775 [WNZ02152.1]
GT1 (1): PVT25_00700 [WNZ04107.1]
GT2 (12): PVT25_00070 [WNZ06072.1]; PVT25_03970 [WNZ04716.1]; PVT25_15970 [WNZ03128.1]; PVT25_07965 [WNZ05444.1]; PVT25_14890 [WNZ02918.1]; PVT25_17345 [WNZ03386.1]; PVT25_03615 [WNZ04653.1]; PVT25_16085 [WNZ03150.1]; PVT25_16170 [WNZ03167.1]; PVT25_10890 [WNZ02172.1]; PVT25_02405 [WNZ04435.1]; PVT25_03640 [WNZ04658.1]
GT4 (14): PVT25_16005 (fragment) [WNZ03135.1]; PVT25_10895 [WNZ02173.1]; PVT25_14645 (GlgA) [WNZ02871.1]; PVT25_15960 [WNZ03126.1]; PVT25_11465 [WNZ02281.1]; PVT25_09110 (fragment) [WNZ05647.1]; PVT25_05590 [WNZ05005.1]; PVT25_02600 (MshA) [WNZ04473.1]; PVT25_14735 [WNZ02888.1]; PVT25_07645 [WNZ05382.1]; PVT25_08205 [WNZ05486.1]; PVT25_16000 [WNZ03134.1]; PVT25_00490 [WNZ04070.1]; PVT25_10905 [WNZ02175.1]
GT9 (2): PVT25_00470 [WNZ04066.1]; PVT25_00480 [WNZ04068.1]
GT20 (1): PVT25_08745 [WNZ05581.1]
GT26 (1): PVT25_03965 [WNZ04715.1]
GT26+GT2+GT2 (1): PVT25_14760 [WNZ02893.1]
GT28 (1): PVT25_12470 (MurG) [WNZ02465.1]
GT35 (1): PVT25_08595 (GlgP) [WNZ05554.1]
GT39 (1): PVT25_10740 [WNZ02148.1]
GT51 (2): PVT25_16985 [WNZ03318.1]; PVT25_16795 [WNZ03283.1]
GT87 (1): PVT25_15500 [WNZ03038.1]
GT119 (2): PVT25_00155 [WNZ04009.1]; PVT25_12465 (FtsW) [WNZ02464.1]
GTnc (5): PVT25_17025 [WNZ03325.1]; PVT25_00485 [WNZ04069.1]; PVT25_10685 [WNZ02137.1]; PVT25_15985 [WNZ03131.1]; PVT25_14730 [WNZ02887.1]
PL11 (1): PVT25_17040 [WNZ03327.1]
PL26 (1): PVT25_17035 [WNZ03326.1]
PLnc (2): PVT25_15965 [WNZ03127.1]; PVT25_15955 (fragment) [WNZ03125.1]
CE4 (1): PVT25_13465 (fragment) [WNZ06018.1]
CE7 (1): PVT25_16400 [WNZ03209.1]
CE9 (1): PVT25_04050 [WNZ04730.1]
CE12 (1): PVT25_16410 [WNZ03211.1]
CE14 (1): PVT25_10580 (McA) [WNZ02119.1]
CBM48+GH13 (4): PVT25_08610 [WNZ05557.1]; PVT25_08575 (GlgX) [WNZ05550.1]; PVT25_02570 (GlgX) [WNZ04468.1]; PVT25_02580 (TreZ) [WNZ05887.1]
CBM50 (2): PVT25_15435 [WNZ03025.1]; PVT25_03545 [WNZ04641.1]
CBM50+CBM50+CBM50+GH23 (1): PVT25_12385 [WNZ02450.1]

Together, these records describe Paenarthrobacter ureafaciens L-1.